Methane metabolism in Vibrio superstes
Subsystem of 198815.4 (emmamglass/ProbioticsAndWomensHealth), a genome-scale metabolic model of Vibrio superstes. It holds 15 reactions and 19 genes.
The model file names no subsystems; reactions are grouped by the subsystem or pathway that their identifiers have in BiGG, VMH, KEGG or MetaCyc, so a group may be only a fragment of its pathway.
The model names genes by KEGG entries, such as min:Minf_1669. These are probably homologs, not this organism's own genes.

reaction | equation | compartment | EC | gene rule | PMID
5,10-methylenetetrahydromethanopterin:glycine hydroxymethyltransferase | H4MPT + L-Serine <-> 5,10-Methylenetetrahydromethanopterin + H2O + Glycine | cytosol | 2.1.2.-, 2.1.2.1 | min:Minf_1669 or vbr:A6E01_03250 or aji:C0Z10_10315 | -
Fructose-Bisphosphate Aldolase, Putative | Glycerone-phosphate + Glyceraldehyde3-phosphate <-> D-fructose-1,6-bisphosphate | cytosol | 4.1.2.13 | dov:DSCO28_33870 or vbr:A6E01_11010 | -
Fructose-1,6-Bisphosphatase, Putative / D-Fructose-1,6-Bisphosphate 1-Phosphohydrolase, Putative / Fbpase, Putative | D-fructose-1,6-bisphosphate + H2O <-> Phosphate + D-fructose-6-phosphate | cytosol | 3.1.3.11 | vbr:A6E01_01475 or vbr:A6E01_12105 | -
D-Arabino-Hex-3-Ulose-6-Phosphate Isomerase | D-arabino-6-Phospho-hex-3-ulose <-> D-fructose-6-phosphate | cytosol | 5.3.1.27 | vsh:BSZ05_17120 | -
Phosphofructokinase | ATP + D-fructose-6-phosphate <-> ADP + H+ + D-fructose-1,6-bisphosphate | cytosol | 2.7.1.11 | vbr:A6E01_12125 | -
RXN-2962 | S-(Hydroxymethyl)glutathione + NAD <-> NADH + H+ + S-Formylglutathione | cytosol | 1.-.-.-, 1.1.1.284 | vbr:A6E01_09965 | -
S-FORMYLGLUTATHIONE-HYDROLASE-RXN | S-Formylglutathione + H2O <-> Formate + GSH + H+ | cytosol | 3.1.2.12 | vbr:A6E01_09970 | -
rxn07849 | Formylmethanofuran + H2O <-> Methanofuran + Formate | cytosol | 1.2.99.5 | afg:AFULGI_00004370 or afu:AF_0433 | -
Formate dehydrogenase (NADP+) | NADP + Formate -> NADPH + CO2 | cytosol | 1.17.1.10, 1.2.1.43 | dal:Dalk_2596 | -
carbon-monoxide,water:ferredoxin oxidoreductase | CO2 + 3 H+ + Reducedferredoxin <-> H2O + CO + Oxidizedferredoxin | cytosol | 1.2.7.4 | mvn:Mevan_0811 | -
(2S)-Lactyl-2-Diphospho-5'-Guanosine:7,8-Didemethyl-8-Hydroxy-5-Deazariboflavin Lactylphosphotransferase | 7,8-didemethyl-8-hydroxy-5-deazariboflavin + lactyl-(2)-diphospho-(5')-guanosine -> 10-[(2S,3S,4R)-5-{[(1S)-1-carboxylatoethyl phosphonato]oxy}-2,3,4-trihydroxypentyl]-8-hydroxy- 2,4-dioxo-2H,3H,4H,10H-pyrimido[4,5-b]quinolin-3-ide + H+ + GMP | cytosol | 2.7.8.28 | meb:Abm4_1487 | -
L-glutamate:coenzyme F420-0 ligase (GDP-forming) | L-Glutamate + GTP + 10-[(2S,3S,4R)-5-{[(1S)-1-carboxylatoethyl phosphonato]oxy}-2,3,4-trihydroxypentyl]-8-hydroxy- 2,4-dioxo-2H,3H,4H,10H-pyrimido[4,5-b]quinolin-3-ide -> Coenzyme F420-1 + Phosphate + GDP + H+ | cytosol | 6.3.2.31 | smal:SMALA_3142 | -
L-glutamate:coenzyme F420-1 ligase (GDP-forming) | Coenzyme F420-1 + L-Glutamate + GTP -> Phosphate + GDP + H+ + Coenzyme F420 | cytosol | 6.3.2.34 | smal:SMALA_3142 | -
L-glutamate:coenzyme gamma-F420-2 (ADP-forming) | Coenzyme F420 + ATP + L-Glutamate -> 5-O-({[(2S)-1-{[(1S)-1-carboxylato-4-{[(1S)-1-carboxylato-4-{[(1S)-1,3-dicarboxylatopropyl]amino}-4-oxobutyl]amino}-4-oxobutyl]amino}-1-oxopropan-2-yl]oxy}phosphinato)-1-deoxy-1-(8-hydroxy-2,4-dioxo-2H-pyrimido[4,5-b]quinolin-3-id-10(4H)-yl)-D-ribitol + ADP + Phosphate + H+ | cytosol | 6.3.2.32 | fpl:Ferp_2172 | -
Methylamine:L-glutamate N-methyltransferase | Methanamine + L-Glutamate <-> N-Methyl-L-glutamate + NH3 | cytosol | 2.1.1.21 | vbr:A6E01_13460 | -